Tricarboxylic acid cycle in Levilinea saccharolytica

Class: Carbohydrate metabolism. Proteins placed by automatic annotation (unreviewed entries).

Sub-pathway: succinate from succinyl-CoA (ligase route)
Step 1 of 1: succinate--CoA ligase (ADP-forming) (EC 6.2.1.5); succinate--CoA ligase (GDP-forming) (EC 6.2.1.4). Genes: sucD (ADN01_05270, A0A0P6XRR2), sucC (ADN01_05265, A0A0P6Y4Q9)
  succinate + ATP + CoA = succinyl-CoA + ADP + phosphate [RHEA:17661]
  GTP + succinate + CoA = succinyl-CoA + GDP + phosphate [RHEA:22120]
